Pentose and glucuronate interconversion in Sphingomonas parapaucimobilis NBRC 15100

Class: Carbohydrate metabolism. Proteins placed by automatic annotation (unreviewed entries).

Member: glucuronate isomerase (EC 5.3.1.12). Genes: uxaC (SP5_102_00050, A0A0A1WCI3)
  D-glucuronate = D-fructuronate [RHEA:13049]
  aldehydo-D-galacturonate = keto-D-tagaturonate [RHEA:27702]
Member: mannonate dehydratase (EC 4.2.1.8). Genes: rspA (SP5_069_00580, A0A0A1WA80), uxuA (SP5_102_00060, A0A0A1WC14)
  D-mannonate = 2-dehydro-3-deoxy-D-gluconate + H2O [RHEA:20097]
